Organism: Candidatus Arsenophonus lipoptenae CB, genome GCF_001534665.1 (Gammaproteobacteria); 2 of 11 orthologous groups of one pathway present.

- NrdB, Ribonucleotide reductase beta subunit (COG0208; EC 1.17.4.1): AUT07_RS02045 (WP_066283530.1, 378 aa)
  a 2'-deoxyribonucleoside 5'-diphosphate + [thioredoxin]-disulfide + H2O = a ribonucleoside 5'-diphosphate + [thioredoxin]-dithiol
- NrdA, Ribonucleotide reductase alpha subunit (COG0209; EC 1.17.4.1): AUT07_RS02040 (WP_066283526.1, 763 aa)
  a 2'-deoxyribonucleoside 5'-diphosphate + [thioredoxin]-disulfide + H2O = a ribonucleoside 5'-diphosphate + [thioredoxin]-dithiol
Not found in this genome: Cdd (COG0295), SsnA (COG0402), Upp (COG0035), PyrR (COG2065), Udk (COG0572), DeoA (COG0213), Tdk (COG1435), Udp (COG2820), URH1 (COG1957)

Pathway or system: Pyrimidine salvage.
